Organism: Aeromicrobium phragmitis. Proteins placed by automatic annotation (unreviewed entries).

Sub-pathway: heme O from protoheme
Step 1 of 1: heme o synthase (EC 2.5.1.141). Genes: ctaB (D9V41_12370, A0A3L8PIW8)
  heme b + (2E,6E)-farnesyl diphosphate + H2O = Fe(II)-heme o + diphosphate [RHEA:28070]

Pathway: heme O biosynthesis (porphyrin-containing compound metabolism) in Aeromicrobium phragmitis.
